A KEGG organism pathway
Organism: Neoasaia chiangmaiensis (Prokaryotes > Bacteria > Alphaproteobacteria > Neoasaia)
Derived from the reference map by orthology, which does not show that the pathway is active here.

## Reactions
  di-trans,poly-cis-Undecaprenyl diphosphate => di-trans,poly-cis-Undecaprenyl phosphate. di-trans,poly-cis-Undecaprenyl diphosphate + H2O <=> di-trans,poly-cis-Undecaprenyl phosphate + Orthophosphate (R05627, EC 3.6.1.27). Catalysed by undecaprenyl-diphosphatase: A0U93_02745.
  D-Alanine + (DAG)1 (Glc)2 (GlcNAc)1 (Gro)2 (*)1 (P)2 => (Ala)1 (DAG)1 (Glc)2 (GlcNAc)1 (Gro)2 (*)1 (P)2. ATP + D-Alanine + G13185 <=> AMP + Diphosphate + G13186 (R12812, EC 6.1.1.13). Catalysed by D-alanine--poly(phosphoribitol) ligase subunit 1: A0U93_04420.
  D-Alanine + (DAG)1 (Gal)2 (Glc)1 (Gro)2 (*)1 (P)2 => (Ala)1 (DAG)1 (Gal)2 (Glc)1 (Gro)2 (*)1 (P)2. ATP + D-Alanine + G13192 <=> AMP + Diphosphate + G13193 (R12904, EC 6.1.1.13). Catalysed by D-alanine--poly(phosphoribitol) ligase subunit 1: A0U93_04420.
  D-Alanine + alpha-Glycosylated WTA => (Ala)1 (Glc)1 (GlcNAc)1 (Gro)2 (ManNAc)1 (*)1 (P)2 (PP-Und)1. ATP + D-Alanine + alpha-Glycosylated WTA <=> AMP + Diphosphate + G13180 (R12863, EC 6.1.1.13). Catalysed by D-alanine--poly(phosphoribitol) ligase subunit 1: A0U93_04420.
  D-Alanine + beta-Glycosylated WTA => (Ala)1 (Glc)1 (GlcNAc)1 (Gro)1 (ManNAc)1 (Rib-ol)2 (*)1 (P)3 (PP-Und)1. ATP + D-Alanine + beta-Glycosylated WTA <=> AMP + Diphosphate + G13171 (R12867, EC 6.1.1.13). Catalysed by D-alanine--poly(phosphoribitol) ligase subunit 1: A0U93_04420.
  D-Alanine + alpha-O-GlcNAcylated WTA => (Ala)1 (GlcNAc)2 (Gro)2 (ManNAc)1 (Rib-ol)1 (*)1 (P)3 (PP-Und)1. ATP + D-Alanine + alpha-O-GlcNAcylated WTA <=> AMP + Diphosphate + G13175 (R12871, EC 6.1.1.13). Catalysed by D-alanine--poly(phosphoribitol) ligase subunit 1: A0U93_04420.
  D-Alanine + beta-O-GlcNAcylated WTA => (Ala)1 (GlcNAc)2 (Gro)2 (ManNAc)1 (Rib-ol)1 (*)1 (P)3 (PP-Und)1. ATP + D-Alanine + beta-O-GlcNAcylated WTA <=> AMP + Diphosphate + G13177 (R12873, EC 6.1.1.13). Catalysed by D-alanine--poly(phosphoribitol) ligase subunit 1: A0U93_04420.
  D-Alanine + (GlcNAc)2 (Gro)2 (ManNAc)1 (Rib-ol)1 (*)1 (P)3 (PP-Und)1 => (Ala)1 (GlcNAc)2 (Gro)2 (ManNAc)1 (Rib-ol)1 (*)1 (P)3 (PP-Und)1. ATP + D-Alanine + G13178 <=> AMP + Diphosphate + G13179 (R12875, EC 6.1.1.13). Catalysed by D-alanine--poly(phosphoribitol) ligase subunit 1: A0U93_04420.

The pathway described above: Teichoic acid biosynthesis - Neoasaia chiangmaiensis
KEGG pathway nch00552
Class: Metabolism > Glycan biosynthesis and metabolism

Teichoic acids (TAs) are a class of cell surface glycopolymers found in the cell wall of Gram-positive bacteria. They are anionic polymers consisting of glycerol phosphate (GroP) or ribitol phosphate (RboP) repeat units linked by phosphodiester bonds. There are two types of teichoic acids: wall teichoic acid (WTA), which is attached to peptidoglycan by a disaccharide linkage unit, and lipoteichoic acid (LTA), which is attached to the plasma membrane by the Glc-DAG anchor. The repat units of both WTA and LTA may further be modified by glycosyl residues and/or D-alanine esters, generating structural variations.
